Organism: Musa acuminata
Source: MapMan bin assignment (PLAZA 5.0)

Methyl-tetrahydrofolate-dependent synthase (4):
Ma07_g01550, Ma05_g02670, Ma04_g28070, Ma04_g29240

MapMan bin: Amino acid metabolism > biosynthesis > aspartate family > aspartate-derived amino acids > methionine > L-homocysteine S-methyltransferase activities
Identifier: 4.1.2.2.6.2
Parent bin: Amino acid metabolism > biosynthesis > aspartate family > aspartate-derived amino acids > methionine
Child terms with annotated genes: Amino acid metabolism > biosynthesis > aspartate family > aspartate-derived amino acids > methionine > L-homocysteine S-methyltransferase activities > methyl-tetrahydrofolate-dependent methionine synthase (4)
